Organism: Arthrobacter echini. Proteins placed by automatic annotation (unreviewed entries).

Sub-pathway: L-kynurenine from L-tryptophan
Step 1 of 2: tryptophan 2,3-dioxygenase (EC 1.13.11.11). Genes: kynA (E8P82_00930, A0A4S5EA89), kynA (FQ377_02400, A0A5D0XVS0)
  L-tryptophan + O2 = N-formyl-L-kynurenine [RHEA:24536]

Pathway: L-tryptophan degradation via kynurenine pathway (amino-acid degradation) in Arthrobacter echini.
